Citrate cycle (TCA cycle) - Streptomyces lunaelactis
KEGG pathway slk00020
Organism: Streptomyces lunaelactis (Prokaryotes > Bacteria > Actinomycetota > Streptomyces)
The steps and any description are KEGG's general ones. This genome's genes are matched to them by orthology.
Class: Metabolism > Carbohydrate metabolism

Citrate cycle (TCA cycle, Krebs cycle) (module M00009, complete in this genome)
1. Acetyl-CoA + Oxaloacetate <=> Citrate. Citrate + CoA <=> Acetyl-CoA + H2O + Oxaloacetate (R00351, EC 2.3.3.1). Catalysed by citrate synthase: SLUN_14030, SLUN_17430.
2. Citrate <=> Isocitrate. Citrate <=> cis-Aconitate + H2O (R01325, EC 4.2.1.3). Catalysed by aconitate hydratase A / 2-methylisocitrate dehydratase: acnA (SLUN_30585). Then: Isocitrate <=> cis-Aconitate + H2O (R01900, EC 4.2.1.3). Catalysed by aconitate hydratase A / 2-methylisocitrate dehydratase: acnA. Alternatively: Citrate <=> Isocitrate (R01324, EC 4.2.1.3). Catalysed by aconitate hydratase A / 2-methylisocitrate dehydratase: acnA.
3. Isocitrate => 2-Oxoglutarate. Isocitrate + NADP+ <=> Oxalosuccinate + NADPH + H+ (R01899, EC 1.1.1.42). Catalysed by isocitrate dehydrogenase: SLUN_05285, SLUN_24490. Then: Oxalosuccinate <=> 2-Oxoglutarate + CO2 (R00268, EC 1.1.1.42). Catalysed by isocitrate dehydrogenase: SLUN_05285, SLUN_24490. Alternatively: Isocitrate + NADP+ <=> 2-Oxoglutarate + CO2 + NADPH + H+ (R00267, EC 1.1.1.42). Catalysed by isocitrate dehydrogenase: SLUN_05285, SLUN_24490.
4. 2-Oxoglutarate + Enzyme N6-(lipoyl)lysine => [Dihydrolipoyllysine-residue succinyltransferase] S-succinyldihydrolipoyllysine. 2-Oxoglutarate + Thiamin diphosphate <=> 3-Carboxy-1-hydroxypropyl-ThPP + CO2 (R00621, EC 1.2.4.2). Catalysed by multifunctional 2-oxoglutarate metabolism enzyme: kgd (SLUN_26755). Then: 3-Carboxy-1-hydroxypropyl-ThPP + Enzyme N6-(lipoyl)lysine <=> [Dihydrolipoyllysine-residue succinyltransferase] S-succinyldihydrolipoyllysine + Thiamin diphosphate (R03316, EC 1.2.4.2). Catalysed by multifunctional 2-oxoglutarate metabolism enzyme: kgd. Alternatively: 2-Oxoglutarate + Enzyme N6-(lipoyl)lysine <=> [Dihydrolipoyllysine-residue succinyltransferase] S-succinyldihydrolipoyllysine + CO2 (R01700, EC 1.2.4.2). Catalysed by multifunctional 2-oxoglutarate metabolism enzyme: kgd.
5. [Dihydrolipoyllysine-residue succinyltransferase] S-succinyldihydrolipoyllysine <=> Succinyl-CoA + Enzyme N6-(dihydrolipoyl)lysine. Succinyl-CoA + Enzyme N6-(dihydrolipoyl)lysine <=> CoA + [Dihydrolipoyllysine-residue succinyltransferase] S-succinyldihydrolipoyllysine (R02570, EC 2.3.1.61). Catalysed by multifunctional 2-oxoglutarate metabolism enzyme: kgd.
6. Enzyme N6-(dihydrolipoyl)lysine <=> Enzyme N6-(lipoyl)lysine. Enzyme N6-(dihydrolipoyl)lysine + NAD+ <=> Enzyme N6-(lipoyl)lysine + NADH + H+ (R07618, EC 1.8.1.4). Catalysed by dihydrolipoyl dehydrogenase: lpdA (SLUN_10690), lpdA (SLUN_36650).
* Alternative to steps 4-5: 2-Oxoglutarate <=> Succinyl-CoA. 2 Reduced ferredoxin + Succinyl-CoA + CO2 + 2 H+ <=> 2 Oxidized ferredoxin + 2-Oxoglutarate + CoA (R01197, EC 1.2.7.11, 1.2.7.3). Catalysed by 2-oxoglutarate/2-oxoacid ferredoxin oxidoreductase subunit alpha: SLUN_23560; 2-oxoglutarate/2-oxoacid ferredoxin oxidoreductase subunit beta: SLUN_23555.
7. Succinyl-CoA <=> Succinate. ATP + Succinate + CoA <=> ADP + Orthophosphate + Succinyl-CoA (R00405, EC 6.2.1.5). Catalysed by succinyl-CoA synthetase alpha subunit: SLUN_24445, SLUN_33005; succinyl-CoA synthetase beta subunit: SLUN_24440, SLUN_33000.
8. Succinate <=> Fumarate. Quinone + Succinate <=> Hydroquinone + Fumarate (R02164, EC 1.3.5.1). Catalysed by succinate dehydrogenase flavoprotein subunit: SLUN_24670, SLUN_25900; succinate dehydrogenase iron-sulfur subunit: SLUN_24665, SLUN_25895; succinate dehydrogenase cytochrome b subunit: sdhC (SLUN_24680); succinate dehydrogenase membrane anchor subunit: SLUN_24675.
9. Fumarate <=> (S)-Malate. (S)-Malate <=> Fumarate + H2O (R01082, EC 4.2.1.2). Catalysed by fumarate hydratase, class I: SLUN_25695; fumarate hydratase, class II: aspA (SLUN_25685).
10. (S)-Malate <=> Oxaloacetate. (S)-Malate + NAD+ <=> Oxaloacetate + NADH + H+ (R00342, EC 1.1.1.37). Catalysed by malate dehydrogenase: SLUN_24500.

Pyruvate oxidation, pyruvate => acetyl-CoA (module M00307, complete in this genome)
1. Pyruvate + Thiamin diphosphate => 2-(alpha-Hydroxyethyl)thiamine diphosphate. Pyruvate + Thiamin diphosphate <=> 2-(alpha-Hydroxyethyl)thiamine diphosphate + CO2 (R00014, EC 1.2.4.1). Catalysed by pyruvate dehydrogenase E1 component: aceE (SLUN_10705), aceE (SLUN_11990).
2. 2-(alpha-Hydroxyethyl)thiamine diphosphate + Enzyme N6-(lipoyl)lysine <=> [Dihydrolipoyllysine-residue acetyltransferase] S-acetyldihydrolipoyllysine + Thiamin diphosphate (R03270, EC 1.2.4.1). Catalysed by pyruvate dehydrogenase E1 component: aceE.
3. [Dihydrolipoyllysine-residue acetyltransferase] S-acetyldihydrolipoyllysine <=> Acetyl-CoA + Enzyme N6-(dihydrolipoyl)lysine. Acetyl-CoA + Enzyme N6-(dihydrolipoyl)lysine <=> CoA + [Dihydrolipoyllysine-residue acetyltransferase] S-acetyldihydrolipoyllysine (R02569, EC 2.3.1.12). Catalysed by pyruvate dehydrogenase E2 component (dihydrolipoyllysine-residue acetyltransferase): sucB (SLUN_10695).
* Alternative to steps 1-3: Pyruvate => Acetyl-CoA. Pyruvate + CoA + NAD+ <=> Acetyl-CoA + CO2 + NADH + H+ (R00209, EC 1.2.1.104). Catalysed by pyruvate dehydrogenase E1 component: aceE; dihydrolipoyl dehydrogenase: lpdA; pyruvate dehydrogenase E2 component (dihydrolipoyllysine-residue acetyltransferase): sucB. Alternatively: 2 Reduced ferredoxin + Acetyl-CoA + CO2 + 2 H+ <=> 2 Oxidized ferredoxin + Pyruvate + CoA (R01196, EC 1.2.7.11). Catalysed by 2-oxoglutarate/2-oxoacid ferredoxin oxidoreductase subunit alpha: SLUN_23560; 2-oxoglutarate/2-oxoacid ferredoxin oxidoreductase subunit beta: SLUN_23555.
4. Enzyme N6-(dihydrolipoyl)lysine <=> Enzyme N6-(lipoyl)lysine. Reaction R07618 (lpdA), as in step 6 of module M00009.

Further reactions
* Oxaloacetate => Phosphoenolpyruvate. GTP + Oxaloacetate <=> GDP + Phosphoenolpyruvate + CO2 (R00431, EC 4.1.1.32). Catalysed by phosphoenolpyruvate carboxykinase (GTP): SLUN_25275.
* Oxaloacetate => Phosphoenolpyruvate. ITP + Oxaloacetate <=> IDP + Phosphoenolpyruvate + CO2 (R00726, EC 4.1.1.32). Catalysed by phosphoenolpyruvate carboxykinase (GTP): SLUN_25275.
* Pyruvate => Oxaloacetate. ATP + Pyruvate + HCO3- <=> ADP + Orthophosphate + Oxaloacetate (R00344, EC 6.4.1.1). Catalysed by pyruvate carboxylase: SLUN_02880.

Modules complete in this genome
* Citrate cycle, first carbon oxidation, oxaloacetate => 2-oxoglutarate (M00010)
* Citrate cycle, second carbon oxidation, 2-oxoglutarate => oxaloacetate (M00011)
* Gluconeogenesis, oxaloacetate => fructose-6P (M00003)
* Citrate cycle (TCA cycle, Krebs cycle) (M00009)
* Pyruvate oxidation, pyruvate => acetyl-CoA (M00307)
